phaeogem Pleurocladia lacustris: stearate biosynthesis IV
Organism: Pleurocladia lacustris
5 reactions and 43 genes.

reaction | equation | compartment | EC | gene rule | PMID
RXN-9548: fatty-acyl-ACP hydrolase | a stearoyl-[acp] + H2O → stearate + a soluble [acyl-carrier protein] + H+ | cytosol | - | (P_lacustris_contig128_2024_1) or (P_lacustris_contig32_8827_1) or (P_lacustris_contig128_2024_1 and P_lacustris_contig118_1355_1) or (P_lacustris_contig118_1355_1) | -
RXN-16380: fatty-acid--CoA ligase (octadecanoate) | stearate + coenzyme A + ATP → stearoyl-CoA + AMP + diphosphate | cytosol | - | (P_lacustris_contig146_3150_1) or (P_lacustris_contig153_3540_1) or (P_lacustris_contig133_2345_1) or (P_lacustris_contig1220_1655_1) or (P_lacustris_contig731_13944_1) or (P_lacustris_contig1268_1938_1) or (P_lacustris_contig1156_1197_1) or (P_lacustris_contig665_13248_1) or (P_lacustris_contig1037_384_1) | -
RXN-9632: 3-oxo-stearoyl-[acyl-carrier protein] synthase | a palmitoyl-[acp] + a malonyl-[acp] + H+ → a 3-oxooctadecanoyl-[acp] + CO2 + a soluble [acyl-carrier protein] | cytosol | - | P_lacustris_contig1183_1393_1 | -
RXN-9633: 3-oxo-stearoyl-[acyl-carrier protein] reductase | H+ + a 3-oxooctadecanoyl-[acp] + NADPH → a (3R)-3-hydroxyoctadecanoyl-[acp] + NADP+ | cytosol | - | (P_lacustris_contig1567_3716_1) or (P_lacustris_contig221_6568_1) or (P_lacustris_contig291_8398_1) or (P_lacustris_contig175_4642_1) or (P_lacustris_contig1603_3922_1) or (P_lacustris_contig175_4643_1) or (P_lacustris_contig196_5531_1) or (P_lacustris_contig175_4642_1 and P_lacustris_contig175_4643_1) or (P_lacustris_contig1603_3922_1 and P_lacustris_contig53_11693_1) | -
RXN-9634: 3-hydroxystearoyl-[acyl-carrier protein] dehydratase | a (3R)-3-hydroxyoctadecanoyl-[acp] → a (2E)-octadec-2-enoyl-[acp] + H2O | cytosol | - | (predicted_S_latissima_F_contig394_11017_1_vs_P-lacustris_contig366) or (predicted_Ecto_sp9_F_contig2858_7908_1_vs_P-lacustris_contig366) or (predicted_Ecto_sp6_S_contig16_4422_1_vs_P-lacustris_contig366) or (predicted_Ecto_sp13_S_contig3262_11029_1_vs_P-lacustris_contig366) or (predicted_F_serratus_M_contig326_10484_1_vs_P-lacustris_contig366) or (predicted_Ecto_sp1_M_contig1540_3030_1_vs_P-lacustris_contig366) or (predicted_E_fasciculatus_M_contig39_11955_1_vs_P-lacustris_contig366) or (predicted_gene_172783_vs_P-lacustris_contig366) or (predicted_A_nodosum_M_contig69_70_1_vs_P-lacustris_contig366) or (predicted_D_dudresnayi_contig2173_9308_1_vs_P-lacustris_contig366) or (predicted_Ecto_sp3_F_contig2813_8382_1_vs_P-lacustris_contig366) or (predicted_P_littoralis_Contig116_20_1_vs_P-lacustris_contig366) or (predicted_Ecto_sp5_F_contig3671_9235_1_vs_P-lacustris_contig366) or (predicted_H_paniculata_contig8360_16377_1_vs_P-lacustris_contig366) or (predicted_E_crouaniorum_2c_M_contig34_10417_1_vs_P-lacustris_contig366) or (predicted_S_fusiforme_g2674_t1_vs_P-lacustris_contig366) or (predicted_S_ischiensis_contig25_7880_1_vs_P-lacustris_contig366) or (predicted_Ec_06_001380_1_vs_P-lacustris_contig366) or (predicted_C_tenellus_contig148_3_1_vs_P-lacustris_contig366) or (predicted_C_linearis_contig114_1592_1_vs_P-lacustris_contig366) or (predicted_M_clavaeformis_F_contig3994_12429_1_vs_P-lacustris_contig366) or (predicted_D_dichotoma_M_contig1250_1968_1_vs_P-lacustris_contig366) | -